L-proline degradation into L-glutamate in Virgisporangium aliadipatigenens

Class: Amino-acid degradation. Proteins placed by automatic annotation (unreviewed entries).

Sub-pathway: L-glutamate from L-proline
Step 1 of 2: proline dehydrogenase (EC 1.5.5.2). Genes: putA_1 (Val02_54800, A0A8J4DSE1)
  L-proline + a quinone = (S)-1-pyrroline-5-carboxylate + a quinol + H(+) [RHEA:23784]
Step 2 of 2: L-glutamate gamma-semialdehyde dehydrogenase (EC 1.2.1.88). Genes: putA_2 (Val02_79210, A0A8J3YWE7)
  L-glutamate 5-semialdehyde + NAD(+) + H2O = L-glutamate + NADH + 2 H(+) [RHEA:30235]
